Organism: Berryella intestinalis 68-1-3, genome GCF_000814825.1 (Actinomycetota); 10 of 14 orthologous groups of one pathway present.

- GlnS, Glutamyl-tRNA synthetase (COG0008; EC 6.1.1.17): JI75_RS04055 (WP_052241576.1, 309 aa), JI75_RS06590 (WP_039690720.1, 498 aa)
- HemA, Glutamyl-tRNA reductase (COG0373; EC 1.2.1.70): JI75_RS00820 (WP_052241474.1, 475 aa), JI75_RS04540 (WP_039689102.1, 444 aa)
- HemL, Glutamate-1-semialdehyde aminotransferase (COG0001; EC 5.4.3.8): JI75_RS00850 (WP_039688025.1, 434 aa)
- HemB, Delta-aminolevulinic acid dehydratase (porphobilinogen synthase) (COG0113; EC 4.2.1.24): JI75_RS00840 (WP_039688024.1, 330 aa)
- HemC, Porphobilinogen deaminase (COG0181; EC 2.5.1.61): JI75_RS00825 (WP_039688021.1, 322 aa)
- HemD, Uroporphyrinogen-III synthase (COG1587; EC 4.2.1.75): JI75_RS00830 (WP_052241726.1, 555 aa)
- HemN, Coproporphyrinogen III oxidase, SAM-dependent (COG0635; EC 1.3.98.3): JI75_RS00155 (WP_039687853.1, 447 aa), JI75_RS03860 (WP_052241746.1, 392 aa), JI75_RS04895 (WP_039689209.1, 441 aa)
- FldA, Protoporphyrinogen IX dehydrogenase (menaquionone) (COG0716; EC 1.3.5.3): JI75_RS08910 (WP_082019726.1, 402 aa)
- HemH, Protoheme ferro-lyase (ferrochelatase) (COG0276; EC 4.99.1.1): JI75_RS03605 (WP_240993218.1, 336 aa)
- CysG2, Siroheme synthase (precorrin-2 oxidase/ferrochelatase domain) (COG1648; EC 1.3.1.76): JI75_RS00815 (WP_052241473.1, 223 aa)
Not found in this genome: HemE (COG0407), HemF (COG0408), HemY (COG1232), HemJ (COG1981)

Pathway or system: Heme biosynthesis.
